Pathway: Biosynthesis of unsaturated fatty acids - Myxococcus sp. MxC21-1
KEGG pathway myx01040
Organism: Myxococcus sp. MxC21-1 (Prokaryotes > Bacteria > Myxococcota > Myxococcus)
Genes are placed on KEGG's reference pathway by orthology. The organism may not use every step.
Class: Metabolism > Lipid metabolism

[Reactions]
* (6Z,9Z,12Z,15Z,18Z,21Z)-Tetracosahexaenoyl-CoA => (2E,6Z,9Z,12Z,15Z,18Z,21Z)-Tetracosaheptaenoyl-CoA. (6Z,9Z,12Z,15Z,18Z,21Z)-Tetracosahexaenoyl-CoA + Oxygen <=> (2E,6Z,9Z,12Z,15Z,18Z,21Z)-Tetracosaheptaenoyl-CoA + Hydrogen peroxide (R07934, EC 1.3.3.6). Catalysed by acyl-CoA oxidase: QEG98_35875.
* (6Z,9Z,12Z,15Z,18Z)-Tetracosapentaenoyl-CoA => (2E,6Z,9Z,12Z,15Z,18Z)-Tetracosahexaenoyl-CoA. (6Z,9Z,12Z,15Z,18Z)-Tetracosapentaenoyl-CoA + Oxygen <=> (2E,6Z,9Z,12Z,15Z,18Z)-Tetracosahexaenoyl-CoA + Hydrogen peroxide (R07950, EC 1.3.3.6). Catalysed by acyl-CoA oxidase: QEG98_35875.
* Palmitoyl-CoA => Hexadecanoic acid. Palmitoyl-CoA + H2O <=> CoA + Hexadecanoic acid (R01274, EC 3.1.2.20). Catalysed by acyl-CoA thioesterase II: tesB (QEG98_20460).
* Stearoyl-CoA => Oleoyl-CoA. Stearoyl-CoA + 2 Ferrocytochrome b5 + Oxygen + 2 H+ <=> Oleoyl-CoA + 2 Ferricytochrome b5 + 2 H2O (R02222, EC 1.14.19.1). Catalysed by stearoyl-CoA desaturase (Delta-9 desaturase): QEG98_01885, QEG98_01995, QEG98_09390, QEG98_20630, QEG98_35250.
* Palmitoyl-CoA => Palmitoleoyl-CoA. Palmitoyl-CoA + 2 Ferrocytochrome b5 + Oxygen + 2 H+ <=> Palmitoleoyl-CoA + 2 Ferricytochrome b5 + 2 H2O (R12173, EC 1.14.19.1). Catalysed by stearoyl-CoA desaturase (Delta-9 desaturase): QEG98_01885, QEG98_01995, QEG98_09390, QEG98_20630, QEG98_35250.
